Organism: Anaerorhabdus furcosa. Proteins placed by automatic annotation (unreviewed entries).

Member: glucose-6-phosphate isomerase (EC 5.3.1.9). Genes: pgi (SAMN02745191_2161, A0A1T4PTV1)
  alpha-D-glucose 6-phosphate = beta-D-fructose 6-phosphate [RHEA:11816]
Member: triose-phosphate isomerase (EC 5.3.1.1). Genes: tpiA (SAMN02745191_0291, A0A1T4K410)
  D-glyceraldehyde 3-phosphate = dihydroxyacetone phosphate [RHEA:18585]

Pathway: gluconeogenesis (carbohydrate biosynthesis) in Anaerorhabdus furcosa.
